MapMan bin: RNA processing > organelle machinery > RNA modification > C-to-U RNA editing > RNA editing factor (MORF)
Species: Glycine max
Database: MapMan bin assignment (PLAZA 5.0)
Identifier: 16.11.3.3.1
Parent bin: RNA processing > organelle machinery > RNA modification > C-to-U RNA editing

Genes assigned to this bin (11):
Glyma.10G005100, LOC100306054, LOC100499694, LOC100788853, LOC100795099, LOC100802590, LOC100803571, LOC100807195, LOC100808288, LOC100813339, LOC100817927
